Arginine and proline metabolism in Persephonella marina EX H1
Subsystem of EMBL GEMs Persephonella marina EX H1, a genome-scale metabolic model of Persephonella marina EX H1. It holds 22 reactions and 21 genes.
The model file names no subsystems; reactions are grouped by the subsystem or pathway that their identifiers have in BiGG, VMH, KEGG or MetaCyc, so a group may be only a fragment of its pathway.

- N2-Acetyl-L-ornithine + 2-Oxoglutarate <-> N-Acetyl-L-glutamate 5-semialdehyde + L-Glutamate in the cytosol. Acetylornithine transaminase (EC 2.6.1.11), encoded by WP_012675586.1.
- N-Acetyl-L-glutamate 5-semialdehyde + NADP+ + Phosphate <-> N-Acetyl-L-glutamyl 5-phosphate + H+ + NADPH in the cytosol. N-acetyl-g-glutamyl-phosphate reductase (EC 1.2.1.38), encoded by WP_012676643.1.
- Acetyl-CoA + L-Glutamate -> N-Acetyl-L-glutamate + CoA + H+ in the cytosol. N-acetylglutamate synthase (EC 2.3.1.1), encoded by WP_012675637.1 or WP_012675741.1.
- N-Acetyl-L-glutamate + ATP -> N-Acetyl-L-glutamyl 5-phosphate + ADP in the cytosol. Acetylglutamate kinase (EC 2.7.2.8), encoded by WP_012676702.1.
- ATP + L-Glutamate -> ADP + L-Glutamate 5-phosphate in the cytosol. Glutamate 5-kinase (EC 2.7.2.11), encoded by WP_012675603.1.
- L-Glutamate 5-phosphate + H+ + NADPH -> L-Glutamate 5-semialdehyde + NADP+ + Phosphate in the cytosol. Glutamate-5-semialdehyde dehydrogenase (EC 1.2.1.41), encoded by WP_012676561.1.
- L-Glutamate 5-semialdehyde -> 1-Pyrroline-5-carboxylate + H+ + H2O in the cytosol. L-glutamate 5-semialdehyde dehydratase (spontaneous), spontaneous (no gene).
- 1-Pyrroline-5-carboxylate + 2 H+ + NADPH -> NADP+ + L-Proline in the cytosol. Pyrroline-5-carboxylate reductase (EC 1.5.1.2), encoded by WP_012676287.1.
- 1-Pyrroline-5-carboxylate + 2 H+ + NADH -> NAD+ + L-Proline in the cytosol. Pyrroline-5-carboxylate reductase(nadh) (EC 1.5.99.8), encoded by WP_012676287.1.
- S-Adenosyl-L-methionine + H+ -> S-Adenosylmethioninamine + CO2 in the cytosol. Adenosylmethionine decarboxylase (EC 4.1.1.50), encoded by WP_012675993.1.
- S-Adenosylmethioninamine + Putrescine -> 5-Methylthioadenosine + H+ + Spermidine in the cytosol. Spermidine synthase (EC 2.5.1.16), encoded by WP_012676411.1.
- 5-Methylthioadenosine + Phosphate -> Adenine + 5-Methylthio-5-deoxy-D-ribose 1-phosphate in the cytosol. 5  methylthioadenosine phosphorylase (EC 2.4.2.28), encoded by WP_012676161.1.
- 5-Methylthio-5-deoxy-D-ribose 1-phosphate <-> 5-Methylthio-5-deoxy-D-ribulose 1-phosphate in the cytosol. 5-methylthioribose-1-phosphate isomerase (EC 5.3.1.23), encoded by WP_012675965.1.
- 5-Methylthio-5-deoxy-D-ribulose 1-phosphate -> H2O + 2,3-diketo-5-methylthio-1-phosphopentane in the cytosol. 5-Methylthio-5-deoxy-D-ribulose 1-phosphate dehydratase (EC 4.2.1.109), encoded by WP_012675373.1.
- 2 ATP + L-Glutamine + H2O + Bicarbonate -> 2 ADP + Carbamoyl phosphate + L-Glutamate + 2 H+ + Phosphate in the cytosol. Carbamoyl-phosphate synthase (glutamine-hydrolysing) (EC 6.3.5.5), encoded by WP_012675529.1 or WP_012676887.1 or (WP_012675529.1 and WP_012676887.1) or (WP_012676003.1 and WP_012676887.1).
- Carbamoyl phosphate + Ornithine <-> L-Citrulline + H+ + Phosphate in the cytosol. Ornithine carbamoyltransferase (EC 2.1.3.3), encoded by WP_012676271.1.
- L-Aspartate + ATP + L-Citrulline -> AMP + N(omega)-(L-Arginino)succinate + H+ + Diphosphate in the cytosol. Argininosuccinate synthase (EC 6.3.4.5), encoded by WP_012676091.1.
- N(omega)-(L-Arginino)succinate <-> L-Arginine + Fumarate in the cytosol. Argininosuccinate lyase (EC 4.3.2.1), encoded by WP_012675497.1.
- H+ + NADH + Succinic semialdehyde <-> Gamma-hydroxybutyrate + NAD+ in the cytosol. Gamma-hydroxybutyrate dehydrogenase (NADH) (EC 1.1.1.61), no gene assigned.
- 2-Oxoglutarate + Ornithine -> L-Glutamate + L-Glutamate 5-semialdehyde in the cytosol. Ornithine transaminase (EC 2.6.1.13), encoded by WP_012675586.1.
- H2O + NAD+ + Succinic semialdehyde -> 2 H+ + NADH + Succinate in the cytosol. Succinate-semialdehyde dehydrogenase (NAD) (EC 1.2.1.24), encoded by WP_012676675.1 or WP_015898975.1.
- H2O + NADP+ + Succinic semialdehyde -> 2 H+ + NADPH + Succinate in the cytosol. Succinate-semialdehyde dehydrogenase (NADP) (EC 1.2.1.79), encoded by WP_015898975.1.

Genes: WP_012676702.1, WP_012675637.1, WP_012675741.1, WP_012675586.1, WP_012675993.1, WP_012676643.1, WP_012675497.1, WP_012676091.1, WP_012675529.1, WP_012676887.1, WP_012676003.1, WP_012676561.1, WP_012675603.1, WP_012675373.1, WP_012676161.1, WP_012675965.1, WP_012676271.1, WP_012676287.1, WP_012676411.1, WP_012676675.1, WP_015898975.1